EMBL GEMs Chitinibacter tainanensis DSM 15459: Threonine and Lysine Metabolism
Organism: Chitinibacter tainanensis DSM 15459
13 reactions and 16 genes.
The model file names no subsystems; reactions are grouped by the subsystem or pathway that their identifiers have in BiGG, VMH, KEGG or MetaCyc, so a group may be only a fragment of its pathway.

1. Aspartate-semialdehyde dehydrogenase (ASAD), EC 1.2.1.11
   L-Aspartate 4-semialdehyde + NADP+ + Phosphate <-> 4-Phospho-L-aspartate + H+ + NADPH  (cytosol)
   Genes: WP_028448742.1 or WP_028450698.1

2. Aspartate kinase (ASPK), EC 2.7.2.4
   L-Aspartate + ATP <-> 4-Phospho-L-aspartate + ADP  (cytosol)
   Genes: WP_028449611.1

3. L-allo-threonine dehydrogenase (ATHRDHr), EC 1.1.1.381
   L-Allo-threonine + NADP+ <-> L-2-Amino-3-oxobutanoate + H+ + NADPH  (cytosol)
   Genes: WP_028450256.1

4. Dihydrodipicolinate synthase (DHDPS)
   L-Aspartate 4-semialdehyde + Pyruvate -> 2,3-Dihydrodipicolinate + H+ + 2 H2O  (cytosol)
   Genes: WP_028448808.1 or WP_028449011.1

5. Dihydrodipicolinate reductase (NADPH) (DHDPRy), EC 1.3.1.26
   2,3-Dihydrodipicolinate + H+ + NADPH -> NADP+ + 2,3,4,5-Tetrahydrodipicolinate  (cytosol)
   Genes: WP_028448534.1

6. Tetrahydrodipicolinate succinylase (THDPS), EC 2.3.1.117
   H2O + Succinyl-CoA + 2,3,4,5-Tetrahydrodipicolinate -> CoA + N-Succinyl-2-L-amino-6-oxoheptanedioate  (cytosol)
   Genes: WP_028449355.1 or WP_084414494.1

7. Succinyldiaminopimelate transaminase (SDPTA), EC 2.6.1.17
   2-Oxoglutarate + N-Succinyl-LL-2,6-diaminoheptanedioate <-> L-Glutamate + N-Succinyl-2-L-amino-6-oxoheptanedioate  (cytosol)
   Genes: WP_028449356.1 or WP_028449548.1

8. Homoserine kinase (HSK), EC 2.7.1.39
   ATP + L-Homoserine -> ADP + H+ + O-Phospho-L-homoserine  (cytosol)
   Genes: WP_028448387.1

9. Threonine synthase (THRS), EC 4.2.3.1
   H2O + O-Phospho-L-homoserine -> Phosphate + L-Threonine  (cytosol)
   Genes: WP_028449198.1

10. Succinyl-diaminopimelate desuccinylase (SDPDS), EC 3.5.1.18
   H2O + N-Succinyl-LL-2,6-diaminoheptanedioate -> LL-2,6-Diaminoheptanedioate + Succinate  (cytosol)

11. Diaminopimelate epimerase (DAPE), EC 5.1.1.7
   LL-2,6-Diaminoheptanedioate <-> Meso-2,6-Diaminoheptanedioate  (cytosol)
   Genes: WP_028449485.1

12. Diaminopimelate decarboxylase (DAPDC), EC 4.1.1.20
   Meso-2,6-Diaminoheptanedioate + H+ -> CO2 + L-Lysine  (cytosol)
   Genes: WP_028450948.1

13. Lysine decarboxylase (LYSDC), EC 4.1.1.18
   H+ + L-Lysine -> 1,5-Diaminopentane + CO2  (cytosol)
   Genes: WP_028450955.1